Phospholipid metabolism in Marisediminitalea alba

Class: Lipid metabolism. Proteins placed by automatic annotation (unreviewed entries).

Member: acyl phosphate:glycerol-3-phosphate acyltransferase (EC 2.3.1.275). Genes: plsY (C6Y40_00050, A0A2S9VGF5)
  an acyl phosphate + sn-glycerol 3-phosphate = a 1-acyl-sn-glycero-3-phosphate + phosphate [RHEA:34075]
Member: phosphate acyltransferase (EC 2.3.1.274). Genes: plsX (C6Y40_18220, A0A2S9V6N2)
  a fatty acyl-[ACP] + phosphate = an acyl phosphate + holo-[ACP] [RHEA:42292]
